MapMan bin: Vesicle trafficking > endocytic trafficking > ESCRT-mediated sorting > ESCRT-I complex
Species: Eragrostis curvula
Database: MapMan bin assignment (PLAZA 5.0)
Identifier: 22.4.1.1
Parent bin: Vesicle trafficking > endocytic trafficking > ESCRT-mediated sorting
Child terms with annotated genes: Vesicle trafficking > endocytic trafficking > ESCRT-mediated sorting > ESCRT-I complex > component VPS23 (2); Vesicle trafficking > endocytic trafficking > ESCRT-mediated sorting > ESCRT-I complex > component VPS37 (1); Vesicle trafficking > endocytic trafficking > ESCRT-mediated sorting > ESCRT-I complex > auxiliary VPS23-interacting component SH3P2 (2)

Vesicle trafficking > endocytic trafficking > ESCRT-mediated sorting > ESCRT-I complex > component VPS23 (2):
EJB05_00469 EJB05_00525

Vesicle trafficking > endocytic trafficking > ESCRT-mediated sorting > ESCRT-I complex > component VPS37 (1):
EJB05_07774

Vesicle trafficking > endocytic trafficking > ESCRT-mediated sorting > ESCRT-I complex > auxiliary VPS23-interacting component SH3P2 (2):
EJB05_23747, EJB05_38537
